methylglyoxal degradation IX

Organism: Prunus avium
Source: SweetcherryCyc enzyme list, placed on PMN pathways by enzyme name (computationally predicted pathway/genome database)

Identifier: PWY-8458
Pathway class: Methylglyoxal Detoxification
Linked pathways: methylglyoxal -> L-threonine degradation III (to methylglyoxal)
Evidence in the reference record: experimental

Steps:
1. (R)-lactate + H+ => methylglyoxal + H2O (EC 4.2.1.130; GLYOXIII-RXN)
   enzyme: glyoxalase, encoded by PAV_SC0001163.1_G140.1.MK, PAV_SC0002234.1_G140.1.MK, PAV_CO4035749.1_G010.1.MK

Genes (3): PAV_SC0001163.1_G140.1.MK, PAV_SC0002234.1_G140.1.MK, PAV_CO4035749.1_G010.1.MK
